One subsystem of EMBL GEMs Thermincola ferriacetica Z 0001, a genome-scale metabolic model of Thermincola ferriacetica Z 0001: 29 reactions and 7 genes.
The model file names no subsystems; reactions are grouped by the subsystem or pathway that their identifiers have in BiGG, VMH, KEGG or MetaCyc, so a group may be only a fragment of its pathway.

1. Acetyl-CoA carboxylase, EC 6.4.1.2
   Acetyl-CoA + ATP + Bicarbonate -> ADP + H+ + Malonyl-CoA + Phosphate  (cytosol)

2. Malonyl-CoA-ACP transacylase, EC 2.3.1.86
   Acyl carrier protein + Malonyl-CoA <-> Coenzyme A + Malonyl-[acyl-carrier protein]  (cytosol)
   Genes: WP_052217841.1 or (WP_013120922.1 and WP_052217841.1)

3. Beta-ketoacyl-ACP synthase, EC 2.3.1.86
   Acetyl-ACP + H+ + Malonyl-[acyl-carrier protein] -> Acyl carrier protein + Acetoacetyl-ACP + CO2  (cytosol)
   Genes: WP_052217838.1 or WP_052217846.1 or (WP_052217838.1 and WP_052217846.1)

4. Acetyl-CoA ACP transacylase, EC 2.3.1.86
   Acyl carrier protein + Acetyl-CoA <-> Acetyl-ACP + Coenzyme A  (cytosol)
   Genes: WP_052217838.1 or WP_052217846.1

5. Beta-ketoacyl-ACP synthase (2), EC 2.3.1.180
   Acetyl-CoA + H+ + Malonyl-[acyl-carrier protein] -> Acetoacetyl-ACP + CO2 + Coenzyme A  (cytosol)
   Genes: WP_052217838.1 or WP_052217846.1 or (WP_052217838.1 and WP_052217846.1)

6. 3-hydroxy-myristoyl-ACP synthesis
   Dodecanoyl-ACP (n-C12:0ACP) + 2 H+ + Malonyl-[acyl-carrier protein] + Nicotinamide adenine dinucleotide phosphate - reduced -> (R)-3-Hydroxytetradecanoyl-[acyl-carrier protein] + Acyl carrier protein + CO2 + Nicotinamide adenine dinucleotide phosphate  (cytosol)
   Genes: WP_052217838.1 and WP_052217842.1 and WP_052217846.1

7. Malonyl-ACP decarboxylase, EC 4.1.1.87
   H+ + Malonyl-[acyl-carrier protein] -> Acetyl-ACP + CO2  (cytosol)
   Genes: WP_052217838.1 or WP_052217846.1

8. Acyl-CoA dehydrogenase (tetradecanoyl-CoA), EC 1.3.99.3
   Flavin adenine dinucleotide oxidized + Tetradecanoyl-CoA (n-C14:0CoA) <-> Flavin adenine dinucleotide reduced + Trans-Tetradec-2-enoyl-CoA  (cytosol)

9. 3-cis-2-trans-enoyl-CoA isomerase, EC 5.3.3.8
   Tetradecenoyl-CoA (n-C14:1CoA) <-> Trans-Tetradec-2-enoyl-CoA  (cytosol)
   Genes: WP_052216883.1

10. Acyl-CoA dehydrogenase (hexadecanoyl-CoA), EC 1.3.99.3
   Flavin adenine dinucleotide oxidized + Palmitoyl-CoA (n-C16:0CoA) <-> Flavin adenine dinucleotide reduced + Trans-Hexadec-2-enoyl-CoA  (cytosol)

11. 3-cis-2-trans-enoyl-CoA isomerase, EC 5.3.3.8
   Hexadecenoyl-CoA (n-C16:1CoA) <-> Trans-Hexadec-2-enoyl-CoA  (cytosol)
   Genes: WP_052216883.1

12. Acyl-CoA dehydrogenase (octadecanoyl-CoA)
   Flavin adenine dinucleotide oxidized + Stearoyl-CoA (n-C18:0CoA) <-> Flavin adenine dinucleotide reduced + Trans-Octadec-2-enoyl-CoA  (cytosol)

13. 3-cis-2-trans-enoyl-CoA isomerase, EC 5.3.3.8
   Octadecenoyl-CoA (n-C18:1CoA) <-> Trans-Octadec-2-enoyl-CoA  (cytosol)
   Genes: WP_052216883.1

14. 3-hydroxyacyl-CoA dehydrogenase (acetoacetyl-CoA), EC 1.1.1.35
   Acetoacetyl-CoA + H+ + Nicotinamide adenine dinucleotide - reduced <-> (S)-3-Hydroxybutanoyl-CoA + Nicotinamide adenine dinucleotide  (cytosol)
   Genes: WP_052219051.1

15. 3-hydroxyacyl-CoA dehydrogenase (acetoacetyl-CoA), EC 1.1.1.35
   (S)-3-Hydroxybutanoyl-CoA + Nicotinamide adenine dinucleotide -> Acetoacetyl-CoA + H+ + Nicotinamide adenine dinucleotide - reduced  (cytosol)
   Genes: WP_052216883.1

16. 3-hydroxyacyl-CoA dehydrogenase (3-oxohexanoyl-CoA), EC 1.1.1.35
   3-Oxohexanoyl-CoA + H+ + Nicotinamide adenine dinucleotide - reduced <-> (S)-3-Hydroxyhexanoyl-CoA + Nicotinamide adenine dinucleotide  (cytosol)
   Genes: WP_052219051.1

17. 3-hydroxyacyl-CoA dehydrogenase (3-oxohexanoyl-CoA), EC 1.1.1.35
   (S)-3-Hydroxyhexanoyl-CoA + Nicotinamide adenine dinucleotide -> 3-Oxohexanoyl-CoA + H+ + Nicotinamide adenine dinucleotide - reduced  (cytosol)
   Genes: WP_052216883.1

18. 3-hydroxyacyl-CoA dehydrogenase (3-oxooctanoyl-CoA), EC 1.1.1.35
   3-Oxooctanoyl-CoA + H+ + Nicotinamide adenine dinucleotide - reduced <-> (S)-3-Hydroxyoctanoyl-CoA + Nicotinamide adenine dinucleotide  (cytosol)
   Genes: WP_052219051.1

19. 3-hydroxyacyl-CoA dehydrogenase (3-oxooctanoyl-CoA), EC 1.1.1.35
   (S)-3-Hydroxyoctanoyl-CoA + Nicotinamide adenine dinucleotide -> 3-Oxooctanoyl-CoA + H+ + Nicotinamide adenine dinucleotide - reduced  (cytosol)
   Genes: WP_052216883.1

20. 3-hydroxyacyl-CoA dehydrogenase (3-oxodecanoyl-CoA), EC 1.1.1.35
   3-Oxodecanoyl-CoA + H+ + Nicotinamide adenine dinucleotide - reduced <-> (S)-3-Hydroxydecanoyl-CoA + Nicotinamide adenine dinucleotide  (cytosol)
   Genes: WP_052219051.1

21. 3-hydroxyacyl-CoA dehydrogenase (3-oxodecanoyl-CoA), EC 1.1.1.35
   (S)-3-Hydroxydecanoyl-CoA + Nicotinamide adenine dinucleotide -> 3-Oxodecanoyl-CoA + H+ + Nicotinamide adenine dinucleotide - reduced  (cytosol)
   Genes: WP_052216883.1

22. 3-hydroxyacyl-CoA dehydrogenase (3-oxododecanoyl-CoA), EC 1.1.1.35
   3-Oxododecanoyl-CoA + H+ + Nicotinamide adenine dinucleotide - reduced <-> (S)-3-Hydroxydodecanoyl-CoA + Nicotinamide adenine dinucleotide  (cytosol)
   Genes: WP_052219051.1

23. 3-hydroxyacyl-CoA dehydrogenase (3-oxododecanoyl-CoA), EC 1.1.1.35
   (S)-3-Hydroxydodecanoyl-CoA + Nicotinamide adenine dinucleotide -> 3-Oxododecanoyl-CoA + H+ + Nicotinamide adenine dinucleotide - reduced  (cytosol)
   Genes: WP_052216883.1

24. 3-hydroxyacyl-CoA dehydrogenase (3-oxotetradecanoyl-CoA), EC 1.1.1.35
   3-Oxotetradecanoyl-CoA + H+ + Nicotinamide adenine dinucleotide - reduced <-> (S)-3-Hydroxytetradecanoyl-CoA + Nicotinamide adenine dinucleotide  (cytosol)
   Genes: WP_052219051.1

25. 3-hydroxyacyl-CoA dehydrogenase (3-oxotetradecanoyl-CoA), EC 1.1.1.35
   (S)-3-Hydroxytetradecanoyl-CoA + Nicotinamide adenine dinucleotide -> 3-Oxotetradecanoyl-CoA + H+ + Nicotinamide adenine dinucleotide - reduced  (cytosol)
   Genes: WP_052216883.1

26. 3-hydroxyacyl-CoA dehydrogenase (3-oxohexadecanoyl-CoA), EC 1.1.1.35
   3-Oxohexadecanoyl-CoA + H+ + Nicotinamide adenine dinucleotide - reduced <-> (S)-3-Hydroxyhexadecanoyl-CoA + Nicotinamide adenine dinucleotide  (cytosol)
   Genes: WP_052219051.1

27. 3-hydroxyacyl-CoA dehydrogenase (3-oxohexadecanoyl-CoA), EC 1.1.1.35
   (S)-3-Hydroxyhexadecanoyl-CoA + Nicotinamide adenine dinucleotide -> 3-Oxohexadecanoyl-CoA + H+ + Nicotinamide adenine dinucleotide - reduced  (cytosol)
   Genes: WP_052216883.1

28. 3-hydroxyacyl-CoA dehydrogenase (3-oxooctadecanoyl-CoA), peroxisomal, EC 1.1.1.35
   3-Oxooctadecanoyl-CoA + H+ + Nicotinamide adenine dinucleotide - reduced <-> (S)-3-Hydroxyoctadecanoyl-CoA + Nicotinamide adenine dinucleotide  (cytosol)
   Genes: WP_052219051.1

29. 3-hydroxyacyl-CoA dehydrogenase (3-oxooctadecanoyl-CoA), EC 1.1.1.35
   (S)-3-Hydroxyoctadecanoyl-CoA + Nicotinamide adenine dinucleotide -> 3-Oxooctadecanoyl-CoA + H+ + Nicotinamide adenine dinucleotide - reduced  (cytosol)
   Genes: WP_052216883.1

Genes: WP_052217838.1, WP_052217846.1, WP_052216883.1, WP_052219051.1, WP_052217842.1, WP_052217841.1, WP_013120922.1

Subsystem: Membrane Lipid Metabolism